EMBL GEMs Mycobacterium gilvum Spyr1: Purine and Pyrimidine Biosynthesis
Organism: Mycobacterium gilvum Spyr1
22 reactions and 26 genes.
The model file names no subsystems; reactions are grouped by the subsystem or pathway that their identifiers have in BiGG, VMH, KEGG or MetaCyc, so a group may be only a fragment of its pathway.

1. Adenylosuccinate synthase (ADSS), EC 6.3.4.4
   L-Aspartate + GTP + IMP -> N6-(1,2-Dicarboxyethyl)-AMP + GDP + 2 H+ + Phosphate  (cytosol)
   Genes: WP_011891230.1

2. Adenylsuccinate lyase (ADSL1r), EC 4.3.2.2
   N6-(1,2-Dicarboxyethyl)-AMP <-> AMP + Fumarate  (cytosol)
   Genes: WP_013470805.1

3. Adenylosuccinate lyase (ADSL2r), EC 4.3.2.2
   (S)-2-[5-Amino-1-(5-phospho-D-ribosyl)imidazole-4-carboxamido]succinate <-> 5-Amino-1-(5-Phospho-D-ribosyl)imidazole-4-carboxamide + Fumarate  (cytosol)
   Genes: WP_013470805.1

4. Phosphoribosylaminoimidazolecarboxamide formyltransferase (AICART), EC 2.1.2.3
   10-Formyltetrahydrofolate + 5-Amino-1-(5-Phospho-D-ribosyl)imidazole-4-carboxamide <-> 5-Formamido-1-(5-phospho-D-ribosyl)imidazole-4-carboxamide + 5,6,7,8-Tetrahydrofolate  (cytosol)
   Genes: WP_013470937.1

5. IMP cyclohydrolase (IMPC), EC 3.5.4.10
   H2O + IMP <-> 5-Formamido-1-(5-phospho-D-ribosyl)imidazole-4-carboxamide  (cytosol)
   Genes: WP_013470937.1

6. Phosphoribosylglycinamide formyltransferase (GARFT), EC 2.1.2.2
   10-Formyltetrahydrofolate + N1-(5-Phospho-D-ribosyl)glycinamide <-> N2-Formyl-N1-(5-phospho-D-ribosyl)glycinamide + H+ + 5,6,7,8-Tetrahydrofolate  (cytosol)
   Genes: WP_011892765.1 or WP_013470540.1

7. Phosphoribosylformylglycinamidine synthase (PRFGS), EC 6.3.5.3
   ATP + N2-Formyl-N1-(5-phospho-D-ribosyl)glycinamide + L-Glutamine + H2O -> ADP + 2-(Formamido)-N1-(5-phospho-D-ribosyl)acetamidine + L-Glutamate + H+ + Phosphate  (cytosol)
   Genes: WP_013470812.1 and WP_013470814.1

8. Phosphoribosylaminoimidazole synthase (PRAIS), EC 6.3.3.1
   ATP + 2-(Formamido)-N1-(5-phospho-D-ribosyl)acetamidine -> ADP + 5-amino-1-(5-phospho-D-ribosyl)imidazole + 2 H+ + Phosphate  (cytosol)
   Genes: WP_013470817.1

9. Aspartate carbamoyltransferase (ASPCT), EC 2.1.3.2
   L-Aspartate + Carbamoyl phosphate -> N-Carbamoyl-L-aspartate + H+ + Phosphate  (cytosol)
   Genes: WP_013471866.1

10. Dihydroorotase (DHORTS), EC 3.5.2.3
   (S)-Dihydroorotate + H2O <-> N-Carbamoyl-L-aspartate + H+  (cytosol)
   Genes: WP_013471865.1

11. CTP synthase (glutamine) (CTPS2), EC 6.3.4.2
   ATP + L-Glutamine + H2O + UTP -> ADP + CTP + L-Glutamate + 2 H+ + Phosphate  (cytosol)
   Genes: WP_011894360.1

12. Dihydoorotic acid dehydrogenase (quinone8) (DHORD2)
   (S)-Dihydroorotate + Ubiquinone-8 -> Orotate + Ubiquinol-8  (cytosol)
   Genes: WP_011893917.1

13. Orotate phosphoribosyltransferase (ORPT), EC 2.4.2.10
   Orotidine 5'-phosphate + Diphosphate <-> Orotate + 5-Phospho-alpha-D-ribose 1-diphosphate  (cytosol)
   Genes: WP_013473108.1

14. Glutamine phosphoribosyldiphosphate amidotransferase (GLUPRT), EC 2.4.2.14
   L-Glutamine + H2O + 5-Phospho-alpha-D-ribose 1-diphosphate -> L-Glutamate + Diphosphate + 5-Phospho-beta-D-ribosylamine  (cytosol)
   Genes: WP_011892531.1 or WP_011894467.1 or WP_013472978.1

15. Phosphoribosylglycinamide synthase (PRAGSr), EC 6.3.4.13
   ATP + Glycine + 5-Phospho-beta-D-ribosylamine <-> ADP + N1-(5-Phospho-D-ribosyl)glycinamide + H+ + Phosphate  (cytosol)
   Genes: WP_013470802.1

16. GAR transformylase-T (GART), EC 2.1.2.-
   ATP + Formate + N1-(5-Phospho-D-ribosyl)glycinamide -> ADP + N2-Formyl-N1-(5-phospho-D-ribosyl)glycinamide + H+ + Phosphate  (cytosol)
   Genes: WP_013471036.1

17. Dihydroorotic acid (menaquinone-8) (DHORD5)
   (S)-Dihydroorotate + Menaquinone 8 -> Menaquinol 8 + Orotate  (cytosol)
   Genes: WP_011893917.1

18. IMP dehydrogenase (IMPD), EC 1.1.1.205
   H2O + IMP + NAD+ -> H+ + NADH + Xanthosine 5'-phosphate  (cytosol)
   Genes: WP_011893550.1 or (WP_011895739.1 and WP_011895740.1 and WP_013471654.1)

19. GMP synthase (GMPS), EC 6.3.5.2
   ATP + Ammonium + Xanthosine 5'-phosphate -> AMP + GMP + 2 H+ + Diphosphate  (cytosol)
   Genes: WP_013471470.1

20. GMP synthase (GMPS2), EC 6.3.5.2
   ATP + L-Glutamine + H2O + Xanthosine 5'-phosphate -> AMP + L-Glutamate + GMP + 2 H+ + Diphosphate  (cytosol)
   Genes: WP_011895734.1 or WP_013471470.1

21. Orotidine-5'-phosphate decarboxylase (OMPDC), EC 4.1.1.23
   H+ + Orotidine 5'-phosphate -> CO2 + UMP  (cytosol)
   Genes: WP_013471862.1

22. Phosphoribosylaminoimidazolesuccinocarboxamide synthase (PRASCSi), EC 6.3.2.6
   5-amino-1-(5-phospho-D-ribosyl)imidazole-4-carboxylate + L-Aspartate + ATP -> (S)-2-[5-Amino-1-(5-phospho-D-ribosyl)imidazole-4-carboxamido]succinate + ADP + H+ + Phosphate  (cytosol)
   Genes: WP_013470807.1